Pyrimidine salvage in Lentisphaeria bacterium

Genome GCA_022009855.1 (Other_Bacteria); 3 of 11 orthologous groups present.

- SsnA, Cytosine deaminase (COG0402; EC 3.5.4.1): L6W00_21575 (UKI30514.1, 423 aa)
- PyrR, Uracil phosphoribosyltransferase (COG2065; EC 2.4.2.9): L6W00_25145 (UKI31092.1, 183 aa)
- URH1, Pyrimidine-specific ribonucleoside hydrolase (COG1957; EC 3.2.2.8): L6W00_11520 (UKI33969.1, 316 aa), L6W00_19025 (UKI30078.1, 330 aa)
Not found in this genome: Cdd (COG0295), Upp (COG0035), Udk (COG0572), DeoA (COG0213), NrdB (COG0208), NrdA (COG0209), Tdk (COG1435), Udp (COG2820)
